Phosphatidylserine biosynthesis in Xiphorhynchus elegans

Class: Phospholipid metabolism. Proteins placed by automatic annotation (unreviewed entries).

Member: L-serine-phosphatidylethanolamine phosphatidyltransferase (EC 2.7.8.29). Genes: Ptdss1_0 (XIPELE_R02483, A0A7L3P888)
  a 1,2-diacyl-sn-glycero-3-phosphoethanolamine + L-serine = a 1,2-diacyl-sn-glycero-3-phospho-L-serine + ethanolamine [RHEA:27606]
  1-octadecanoyl-2-(4Z,7Z,10Z,13Z,16Z,19Z-docosahexaenoyl)-sn-glycero-3-phosphoethanolamine + L-serine = 1-octadecanoyl-2-(4Z,7Z,10Z,13Z,16Z,19Z-docosahexaenoyl)-sn-glycero-3-phosphoserine + ethanolamine [RHEA:41492]
  1-(1Z-octadecenyl)-2-(9Z-octadecenoyl)-sn-glycero-3-phosphoethanolamine + L-serine = 1-(1Z-octadecenyl)-2-(9Z-octadecenoyl)-sn-glycero-3-phospho-L-serine + ethanolamine [RHEA:41600]
  1-octadecanoyl-2-(5Z,8Z,11Z,14Z)-eicosatetraenoyl-sn-glycero-3-phosphoethanolamine + L-serine = 1-octadecanoyl-2-(5Z,8Z,11Z,14Z)-eicosatetraenoyl-sn-glycero-3-phosphoserine + ethanolamine [RHEA:41500]
  1-hexadecanoyl-2-(9Z-octadecenoyl)-sn-glycero-3-phosphoethanolamine + L-serine = 1-hexadecanoyl-2-(9Z-octadecenoyl)-sn-glycero-3-phospho-L-serine + ethanolamine [RHEA:41484]
  1-hexadecanoyl-2-(4Z,7Z,10Z,13Z,16Z,19Z-docosahexaenoyl)-sn-glycero-3-phosphoethanolamine + L-serine = 1-hexadecanoyl-2-(4Z,7Z,10Z,13Z,16Z,19Z-docosahexaenoyl)-sn-glycero-3-phosphoserine + ethanolamine [RHEA:41488]
  1-(1Z-octadecenyl)-2-(5Z,8Z,11Z,14Z- eicosatetraenoyl)-sn-glycero-3-phosphoethanolamine + L-serine = 1-(1Z-octadecenyl)-2-(5Z,8Z,11Z,14Z-eicosatetraenoyl)-sn-glycero-3-phospho-L-serine + ethanolamine [RHEA:41604]
  1-(1Z-octadecenyl)-2-(4Z,7Z,10Z,13Z,16Z,19Z-docosahexaenoyl)-sn-glycero-3-phosphoethanolamine + L-serine = 1-(1Z-octadecenyl)-2-(4Z,7Z,10Z,13Z,16Z,19Z-docosahexaenoyl)-sn-glycero-3-phospho-L-serine + ethanolamine [RHEA:41496]
  1-octadecanoyl-2-(9Z-octadecenoyl)-sn-glycero-3-phosphoethanolamine + L-serine = 1-octadecanoyl-2-(9Z-octadecenoyl)-sn-glycero-3-phospho-L-serine + ethanolamine [RHEA:40795]
Member: L-serine-phosphatidylethanolamine phosphatidyltransferase (EC 2.7.8.29). Genes: Ptdss1_1 (XIPELE_R05594, A0A7L3PTS6)
  a 1,2-diacyl-sn-glycero-3-phosphoethanolamine + L-serine = a 1,2-diacyl-sn-glycero-3-phospho-L-serine + ethanolamine [RHEA:27606]
  a 1,2-diacyl-sn-glycero-3-phosphocholine + L-serine = a 1,2-diacyl-sn-glycero-3-phospho-L-serine + choline [RHEA:45088]
